DUMP biosynthesis in Caenispirillum bisanense

Class: Pyrimidine metabolism. Proteins placed by automatic annotation (unreviewed entries).

Sub-pathway: dUMP from dCTP (dUTP route)
Step 1 of 2: dCTP deaminase (EC 3.5.4.13). Genes: dcd (SAMN05421508_10195, A0A286G1J6)
  dCTP + H2O + H(+) = dUTP + NH4(+) [RHEA:22680]
Step 2 of 2: dUTP diphosphatase (EC 3.6.1.23). Genes: dut (SAMN05421508_1128, A0A286GXK4)
  dUTP + H2O = dUMP + diphosphate + H(+) [RHEA:10248]
